Organism: Trichophyton tonsurans CBS 112818. Proteins placed by automatic annotation (unreviewed entries).

Member: sphingolipid 4-desaturase (EC 1.14.19.17). Genes: TESG_01430 (F2RRJ1)
  an N-acylsphinganine + 2 Fe(II)-[cytochrome b5] + O2 + 2 H(+) = an N-acylsphing-4-enine + 2 Fe(III)-[cytochrome b5] + 2 H2O [RHEA:46544]
Other members. Genes: TESG_00324 (F2RN57), TESG_01968 (F2RT03), TESG_02870 (F2RVN6)

Pathway: sphingolipid metabolism (lipid metabolism) in Trichophyton tonsurans CBS 112818.
